Organism: Fusarium circinatum. Proteins placed by automatic annotation (unreviewed entries).

Sub-pathway: L-alanine and anthranilate from L-kynurenine
Step 1 of 1: kynureninase (EC 3.7.1.3). Genes: BNA5 (FCIRC_2108, A0A8H5X5G0)
  L-kynurenine + H2O = anthranilate + L-alanine + H(+) [RHEA:16813]
  3-hydroxy-L-kynurenine + H2O = 3-hydroxyanthranilate + L-alanine + H(+) [RHEA:25143]
Step 1 of 1: kynureninase (EC 3.7.1.3). Genes: BNA5 (FCIRC_1504, A0A8H5UL11)
  3-hydroxy-L-kynurenine + H2O = 3-hydroxyanthranilate + L-alanine + H(+) [RHEA:25143]
  L-kynurenine + H2O = anthranilate + L-alanine + H(+) [RHEA:16813]

Pathway: L-kynurenine degradation (amino-acid degradation) in Fusarium circinatum.
